Glycerol degradation via glycerol kinase pathway in Sulfitobacter alexandrii

Class: Polyol metabolism. Proteins placed by automatic annotation (unreviewed entries).

Sub-pathway: sn-glycerol 3-phosphate from glycerol
Step 1 of 1: glycerol kinase (EC 2.7.1.30). Genes: glpK (BOO69_19225, A0A1J0WMT4)
  glycerol + ATP = sn-glycerol 3-phosphate + ADP + H(+) [RHEA:21644]
